L-tryptophan degradation via kynurenine pathway in Acrocarpospora corrugata

Class: Amino-acid degradation. Proteins placed by automatic annotation (unreviewed entries).

Sub-pathway: L-kynurenine from L-tryptophan
Step 1 of 2: tryptophan 2,3-dioxygenase (EC 1.13.11.11). Genes: kynA (Acor_03030, A0A5M3VRL6)
  L-tryptophan + O2 = N-formyl-L-kynurenine [RHEA:24536]
